L-tyrosine biosynthesis in Nesterenkonia alkaliphila

Class: Amino-acid biosynthesis. Proteins placed by automatic annotation (unreviewed entries).

Sub-pathway: (4-hydroxyphenyl)pyruvate from prephenate (NAD(+) route)
Step 1 of 1: prephenate dehydrogenase (EC 1.3.1.12). Genes: GNZ21_06315 (A0A7K1UHM5)
  prephenate + NAD(+) = 3-(4-hydroxyphenyl)pyruvate + CO2 + NADH [RHEA:13869]
